Glycerolipid metabolism - Pseudomonas benzenivorans
KEGG pathway pbez00561
Organism: Pseudomonas benzenivorans (Prokaryotes > Bacteria > other Gammaproteobacteria > Pseudomonas)
The steps and any description are KEGG's general ones. This genome's genes are matched to them by orthology.
Only part of this genome's gene assignments is listed here.
Class: Metabolism > Lipid metabolism

## Reactions
  sn-Glycerol 3-phosphate => 1-Acyl-sn-glycerol 3-phosphate. sn-Glycerol 3-phosphate + Acyl-CoA <=> 1-Acyl-sn-glycerol 3-phosphate + CoA (R00851, EC 2.3.1.15). Catalysed by glycerol-3-phosphate O-acyltransferase: plsB (SBP02_15015).
  Glycerol => sn-Glycerol 3-phosphate. ATP + Glycerol <=> ADP + sn-Glycerol 3-phosphate (R00847, EC 2.7.1.30). Catalysed by glycerol kinase: glpK (SBP02_06230).
  Acyl phosphate + sn-Glycerol 3-phosphate => 1-Acyl-sn-glycerol 3-phosphate. Acyl phosphate + sn-Glycerol 3-phosphate <=> 1-Acyl-sn-glycerol 3-phosphate + Orthophosphate (R12241, EC 2.3.1.275). Catalysed by acyl phosphate:glycerol-3-phosphate acyltransferase: plsY (SBP02_18310).
  1,2-Diacyl-sn-glycerol => Phosphatidate. ATP + 1,2-Diacyl-sn-glycerol <=> ADP + Phosphatidate (R02240, EC 2.7.1.107). Catalysed by diacylglycerol kinase (ATP): SBP02_04190.
  Acyl-[acyl-carrier protein] => Acyl phosphate. Acyl-[acyl-carrier protein] + Orthophosphate <=> Acyl phosphate + Acyl-carrier protein (R12240, EC 2.3.1.274). Catalysed by phosphate acyltransferase: plsX (SBP02_12675).
